One subsystem of EMBL GEMs Dokdonella koreensis DS 123, a genome-scale metabolic model of Dokdonella koreensis DS 123: 17 reactions and 28 genes.
The model file names no subsystems; reactions are grouped by the subsystem or pathway that their identifiers have in BiGG, VMH, KEGG or MetaCyc, so a group may be only a fragment of its pathway.

- 2 H+ [cytosol] + 0.5 O2 [cytosol] + Ubiquinol-8 [cytosol] -> H2O [cytosol] + Ubiquinone-8 [cytosol] + 2 H+ [extracellular space]. Cytochrome oxidase bd (ubiquinol-8: 2 protons), encoded by WP_067644486.1 and WP_067644489.1.
- 2 H+ [cytosol] + 0.5 O2 [cytosol] + Ubiquinol-8 [cytosol] -> H2O [cytosol] + Ubiquinone-8 [cytosol] + 2 H+ [periplasm]. Cytochrome oxidase bd (ubiquinol-8: 2 protons) (periplasm), encoded by WP_067644486.1 and WP_067644489.1.
- Ubiquinone-8 [cytosol] + D-Glucose [extracellular space] + H2O [extracellular space] -> Ubiquinol-8 [cytosol] + D-Gluconate [extracellular space] + H+ [extracellular space]. Glucose dehydrogenase (ubiquinone-8 as acceptor), encoded by WP_083965735.1.
- Ubiquinone-8 [cytosol] + D-Glucose [periplasm] + H2O [periplasm] -> Ubiquinol-8 [cytosol] + D-Gluconate [periplasm] + H+ [periplasm]. Glucose dehydrogenase (ubiquinone-8 as acceptor) (periplasm), encoded by WP_083965531.1 or WP_083965661.1 or WP_083965735.1.
- L-Lactate + Ubiquinone-8 -> Pyruvate + Ubiquinol-8 in the cytosol. L-Lactate dehydrogenase (ubiquinone) (EC 1.1.2.3), encoded by WP_067644590.1 and WP_067644593.1 and WP_067644596.1.
- H+ + NADH + Ubiquinone-8 -> NAD+ + Ubiquinol-8 in the cytosol. NADH dehydrogenase (ubiquinone-8 ), encoded by WP_067645546.1 or WP_067652221.1.
- 2-Demethylmenaquinone 8 + H+ + NADH -> 2-Demethylmenaquinol 8 + NAD+ in the cytosol. NADH dehydrogenase (demethylmenaquinone-8 & 0 protons), encoded by WP_067652221.1.
- H+ + NADPH + Ubiquinone-8 -> NADP+ + Ubiquinol-8 in the cytosol. NADPH Quinone Reductase (Ubiquinone-8), encoded by WP_067651505.1.
- NAD+ + NADPH -> NADH + NADP+ in the cytosol. NAD transhydrogenase (EC 1.6.1.3), encoded by WP_067646672.1 and WP_067646675.1 and WP_067646678.1.
- H+ + NADPH + Ubiquinone -> NADP+ + Ubiquinol in the cytosol. QRr, encoded by WP_067651505.1.
- H+ + NADPH + Oxidized thioredoxin -> NADP+ + Reduced thioredoxin in the cytosol. Thioredoxin reductase (NADPH) (EC 1.8.1.9), encoded by WP_067642883.1 or WP_067643203.1 or WP_067646384.1 or WP_067650433.1 or (WP_067643848.1 and WP_067646384.1) or (WP_067646384.1 and WP_083965490.1).
- 0.5 O2 + 2 Ferrocytochrome c C42H53FeN8O6S2 -> H2O + 2 Ferricytochrome c in the cytosol. CYO1b, encoded by WP_067649431.1 and WP_067649434.1 and WP_067649437.1 and WP_067652058.1.
- 2 H+ [cytosol] + Ubiquinol-8 [cytosol] + 2 Ferricytochrome c [cytosol] -> Ubiquinone-8 [cytosol] + 2 H+ [periplasm] + 2 Ferrocytochrome c C42H53FeN8O6S2 [cytosol]. CYO1 KT, encoded by WP_067647781.1 and WP_067647784.1 and WP_067651820.1.
- 2 H+ [cytosol] + Menaquinol 8 [cytosol] + 0.5 O2 [cytosol] -> H2O [cytosol] + Menaquinone 8 [cytosol] + 2 H+ [periplasm]. Cytochrome oxidase bd (menaquinol-8: 2 protons) (periplasm), encoded by WP_067644486.1 and WP_067644489.1.
- L-Lactate + Menaquinone 8 -> Menaquinol 8 + Pyruvate in the cytosol. L-Lactate dehydrogenase (menaquinone) (EC 1.1.2.3), encoded by WP_067644590.1 and WP_067644593.1 and WP_067644596.1.
- H+ + Menaquinone 8 + NADH -> Menaquinol 8 + NAD+ in the cytosol. NADH dehydrogenase (menaquinone-8 & 0 protons), encoded by WP_067644070.1 or WP_067652221.1.
- H+ + Menaquinone 8 + NADPH -> Menaquinol 8 + NADP+ in the cytosol. NADPH Quinone Reductase (Menaquinone-8), encoded by WP_067644070.1.

Genes: WP_067649431.1, WP_067649434.1, WP_067649437.1, WP_067652058.1, WP_067647781.1, WP_067647784.1, WP_067651820.1, WP_067644486.1, WP_067644489.1, WP_083965735.1, WP_083965531.1, WP_083965661.1, WP_067644590.1, WP_067644593.1, WP_067644596.1, WP_067644070.1, WP_067652221.1, WP_067645546.1, WP_067651505.1, WP_067646672.1, WP_067646675.1, WP_067646678.1, WP_067642883.1, WP_067643203.1, WP_067646384.1, WP_067650433.1, WP_067643848.1, WP_083965490.1

Subsystem: Oxidative Phosphorylation